A KEGG organism pathway
Organism: Exaiptasia diaphana (Aiptasia) (Eukaryotes > Animals > other Eumetazoa > Cnidarians)
The steps and any description are KEGG's general ones. This genome's genes are matched to them by orthology.
Only part of this genome's gene assignments is listed here.

Reaction sequence 1:
1) Propanoyl-CoA => (S)-Methylmalonyl-CoA. ATP + Propanoyl-CoA + HCO3- <=> ADP + Orthophosphate + (S)-Methylmalonyl-CoA (R01859, EC 6.4.1.3). Catalysed by propionyl-CoA carboxylase alpha subunit: 110234185; propionyl-CoA carboxylase beta subunit: 110247439.
2) (S)-Methylmalonyl-CoA <=> (R)-Methylmalonyl-CoA. (R)-Methylmalonyl-CoA <=> (S)-Methylmalonyl-CoA (R02765, EC 5.1.99.1). Catalysed by methylmalonyl-CoA/ethylmalonyl-CoA epimerase: 110243111, 110243151.
3) (R)-Methylmalonyl-CoA <=> Succinyl-CoA (R00833, EC 5.4.99.2). Catalysed by methylmalonyl-CoA mutase: 110245494.

Reaction sequence 2:
1) L-Leucine <=> 4-Methyl-2-oxopentanoate. L-Leucine + 2-Oxoglutarate <=> 4-Methyl-2-oxopentanoate + L-Glutamate (R01090, EC 2.6.1.42). Catalysed by branched-chain amino acid aminotransferase: 110250213.
2) 4-Methyl-2-oxopentanoate + Enzyme N6-(lipoyl)lysine => [Dihydrolipoyllysine-residue (2-methylpropanoyl)transferase] S-(3-methylbutanoyl)dihydrolipoyllysine. 4-Methyl-2-oxopentanoate + Thiamin diphosphate <=> 3-Methyl-1-hydroxybutyl-ThPP + CO2 (R07601, EC 1.2.4.4). Catalysed by 2-oxoisovalerate dehydrogenase E1 component subunit alpha: 110240377; 2-oxoisovalerate dehydrogenase E1 component subunit beta: 110234578. Then: 3-Methyl-1-hydroxybutyl-ThPP + Enzyme N6-(lipoyl)lysine <=> [Dihydrolipoyllysine-residue (2-methylpropanoyl)transferase] S-(3-methylbutanoyl)dihydrolipoyllysine + Thiamin diphosphate (R07602, EC 1.2.4.4). Catalysed by 2-oxoisovalerate dehydrogenase E1 component subunit alpha: 110240377; 2-oxoisovalerate dehydrogenase E1 component subunit beta: 110234578.
3) [Dihydrolipoyllysine-residue (2-methylpropanoyl)transferase] S-(3-methylbutanoyl)dihydrolipoyllysine => 3-Methylbutanoyl-CoA + Enzyme N6-(dihydrolipoyl)lysine. 3-Methylbutanoyl-CoA + Enzyme N6-(dihydrolipoyl)lysine <=> CoA + [Dihydrolipoyllysine-residue (2-methylpropanoyl)transferase] S-(3-methylbutanoyl)dihydrolipoyllysine (R04097, EC 2.3.1.168). Catalysed by 2-oxoisovalerate dehydrogenase E2 component (dihydrolipoyl transacylase): 110255140.
4) Enzyme N6-(dihydrolipoyl)lysine => Enzyme N6-(lipoyl)lysine. Enzyme N6-(dihydrolipoyl)lysine + NAD+ <=> Enzyme N6-(lipoyl)lysine + NADH + H+ (R07618, EC 1.8.1.4). Catalysed by dihydrolipoyl dehydrogenase: 110247709.
5) From the product of step 3: 3-Methylbutanoyl-CoA => 3-Methylcrotonyl-CoA. 3-Methylbutanoyl-CoA + FAD <=> 3-Methylcrotonyl-CoA + FADH2 (R04095, EC 1.3.8.4, 1.3.8.7). Catalysed by acyl-CoA dehydrogenase: 110248247; isovaleryl-CoA dehydrogenase: 110254131.
6) 3-Methylcrotonyl-CoA => 3-Methylglutaconyl-CoA. ATP + 3-Methylcrotonyl-CoA + HCO3- <=> ADP + Orthophosphate + 3-Methylglutaconyl-CoA (R04138, EC 6.4.1.4). Catalysed by 3-methylcrotonyl-CoA carboxylase beta subunit: 110239537, 110246477.
7) 3-Methylglutaconyl-CoA <=> (S)-3-Hydroxy-3-methylglutaryl-CoA. (S)-3-Hydroxy-3-methylglutaryl-CoA <=> 3-Methylglutaconyl-CoA + H2O (R02085, EC 4.2.1.18). Catalysed by methylglutaconyl-CoA hydratase: 110236782.
8) (S)-3-Hydroxy-3-methylglutaryl-CoA => Acetoacetate. (S)-3-Hydroxy-3-methylglutaryl-CoA <=> Acetyl-CoA + Acetoacetate (R01360, EC 4.1.3.4). Catalysed by hydroxymethylglutaryl-CoA lyase: 110246849.

Further reactions:
  3-Methyl-2-oxobutanoic acid + Thiamin diphosphate => 2-Methyl-1-hydroxypropyl-ThPP. 3-Methyl-2-oxobutanoic acid + Thiamin diphosphate <=> 2-Methyl-1-hydroxypropyl-ThPP + CO2 (R07599, EC 1.2.4.4). Catalysed by 2-oxoisovalerate dehydrogenase E1 component subunit alpha: 110240377; 2-oxoisovalerate dehydrogenase E1 component subunit beta: 110234578.
  2-Methyl-1-hydroxypropyl-ThPP + Enzyme N6-(lipoyl)lysine <=> [Dihydrolipoyllysine-residue (2-methylpropanoyl)transferase] S-(2-methylpropanoyl)dihydrolipoyllysine + Thiamin diphosphate (R07600, EC 1.2.4.4). Catalysed by 2-oxoisovalerate dehydrogenase E1 component subunit alpha: 110240377; 2-oxoisovalerate dehydrogenase E1 component subunit beta: 110234578.
  (S)-3-Methyl-2-oxopentanoic acid + Thiamin diphosphate => 2-Methyl-1-hydroxybutyl-ThPP. (S)-3-Methyl-2-oxopentanoic acid + Thiamin diphosphate <=> 2-Methyl-1-hydroxybutyl-ThPP + CO2 (R07603, EC 1.2.4.4). Catalysed by 2-oxoisovalerate dehydrogenase E1 component subunit alpha: 110240377; 2-oxoisovalerate dehydrogenase E1 component subunit beta: 110234578.
  Enzyme N6-(lipoyl)lysine + 2-Methyl-1-hydroxybutyl-ThPP => [Dihydrolipoyllysine-residue (2-methylpropanoyl)transferase] S-(2-methylbutanoyl)dihydrolipoyllysine + Thiamin diphosphate. 2-Methyl-1-hydroxybutyl-ThPP + Enzyme N6-(lipoyl)lysine <=> [Dihydrolipoyllysine-residue (2-methylpropanoyl)transferase] S-(2-methylbutanoyl)dihydrolipoyllysine + Thiamin diphosphate (R07604, EC 1.2.4.4). Catalysed by 2-oxoisovalerate dehydrogenase E1 component subunit alpha: 110240377; 2-oxoisovalerate dehydrogenase E1 component subunit beta: 110234578.
  [Dihydrolipoyllysine-residue (2-methylpropanoyl)transferase] S-(2-methylbutanoyl)dihydrolipoyllysine => (S)-2-Methylbutanoyl-CoA + Enzyme N6-(dihydrolipoyl)lysine. (S)-2-Methylbutanoyl-CoA + Enzyme N6-(dihydrolipoyl)lysine <=> CoA + [Dihydrolipoyllysine-residue (2-methylpropanoyl)transferase] S-(2-methylbutanoyl)dihydrolipoyllysine (R03174, EC 2.3.1.168). Catalysed by 2-oxoisovalerate dehydrogenase E2 component (dihydrolipoyl transacylase): 110255140.
  (S)-2-Methylbutanoyl-CoA => 2-Methylbut-2-enoyl-CoA. (S)-2-Methylbutanoyl-CoA + Acceptor <=> 2-Methylbut-2-enoyl-CoA + Reduced acceptor (R03172, EC 1.3.8.5, 1.3.8.7). Catalysed by acyl-CoA dehydrogenase: 110248247; short-chain 2-methylacyl-CoA dehydrogenase: 110246509.
  2-Methylbut-2-enoyl-CoA => (2S,3S)-3-Hydroxy-2-methylbutanoyl-CoA. (2S,3S)-3-Hydroxy-2-methylbutanoyl-CoA <=> 2-Methylbut-2-enoyl-CoA + H2O (R04204, EC 4.2.1.17). Catalysed by enoyl-CoA hydratase: 110251759; enoyl-CoA hydratase / long-chain 3-hydroxyacyl-CoA dehydrogenase: 110254396.
  (2S,3S)-3-Hydroxy-2-methylbutanoyl-CoA <=> 2-Methylacetoacetyl-CoA. (2S,3S)-3-Hydroxy-2-methylbutanoyl-CoA + NAD+ <=> 2-Methylacetoacetyl-CoA + NADH + H+ (R04203, EC 1.1.1.178, 1.1.1.35). Catalysed by 3-hydroxyacyl-CoA dehydrogenase: 110240159; 3-hydroxyacyl-CoA dehydrogenase / 3-hydroxy-2-methylbutyryl-CoA dehydrogenase: 110234807, 110234808.
  2-Methylacetoacetyl-CoA => Propanoyl-CoA + Acetyl-CoA. Propanoyl-CoA + Acetyl-CoA <=> CoA + 2-Methylacetoacetyl-CoA (R00927, EC 2.3.1.16). Catalysed by acetyl-CoA acyltransferase 2: 110246536; acetyl-CoA acyltransferase: 110252391.
  Acetyl-CoA <=> Acetoacetyl-CoA. 2 Acetyl-CoA <=> CoA + Acetoacetyl-CoA (R00238, EC 2.3.1.16, 2.3.1.9). Catalysed by acetyl-CoA C-acetyltransferase: 110245966, 110248408; acetyl-CoA acyltransferase 2: 110246536; acetyl-CoA acyltransferase: 110252391.
  Acetyl-CoA + Acetoacetyl-CoA => (S)-3-Hydroxy-3-methylglutaryl-CoA. (S)-3-Hydroxy-3-methylglutaryl-CoA + CoA <=> Acetyl-CoA + H2O + Acetoacetyl-CoA (R01978, EC 2.3.3.10). Catalysed by hydroxymethylglutaryl-CoA synthase: 110235208.
  [Dihydrolipoyllysine-residue (2-methylpropanoyl)transferase] S-(2-methylpropanoyl)dihydrolipoyllysine => 2-Methylpropanoyl-CoA + Enzyme N6-(dihydrolipoyl)lysine. 2-Methylpropanoyl-CoA + Enzyme N6-(dihydrolipoyl)lysine <=> CoA + [Dihydrolipoyllysine-residue (2-methylpropanoyl)transferase] S-(2-methylpropanoyl)dihydrolipoyllysine (R02662, EC 2.3.1.168). Catalysed by 2-oxoisovalerate dehydrogenase E2 component (dihydrolipoyl transacylase): 110255140.
  2-Methylpropanoyl-CoA => 2-Methylprop-2-enoyl-CoA. 2-Methylpropanoyl-CoA + Acceptor <=> 2-Methylprop-2-enoyl-CoA + Reduced acceptor (R02661, EC 1.3.8.5, 1.3.8.7, 1.3.99.-). Catalysed by acyl-CoA dehydrogenase: 110248247; short-chain 2-methylacyl-CoA dehydrogenase: 110246509; isobutyryl-CoA dehydrogenase: 110241683.
  2-Methylprop-2-enoyl-CoA => (S)-3-Hydroxyisobutyryl-CoA. 2-Methylprop-2-enoyl-CoA + H2O <=> (S)-3-Hydroxyisobutyryl-CoA (R04224, EC 4.2.1.17). Catalysed by enoyl-CoA hydratase: 110251759; enoyl-CoA hydratase / long-chain 3-hydroxyacyl-CoA dehydrogenase: 110254396.
  (S)-3-Hydroxyisobutyryl-CoA => (S)-3-Hydroxyisobutyrate. (S)-3-Hydroxyisobutyryl-CoA + H2O <=> CoA + (S)-3-Hydroxyisobutyrate (R05064, EC 3.1.2.4). Catalysed by 3-hydroxyisobutyryl-CoA hydrolase: 110232109.
  (S)-3-Hydroxyisobutyrate <=> (S)-Methylmalonate semialdehyde. (S)-3-Hydroxyisobutyrate + NAD+ <=> (S)-Methylmalonate semialdehyde + NADH + H+ (R05066, EC 1.1.1.31). Catalysed by 3-hydroxyisobutyrate dehydrogenase: 110254726.
  (S)-Methylmalonate semialdehyde => Methylmalonate. (S)-Methylmalonate semialdehyde + NAD+ + H2O <=> Methylmalonate + NADH + H+ (R03869, EC 1.2.1.3). Catalysed by aldehyde dehydrogenase (NAD+): 110235562, 110243103, 110245782, 110253421, 110253627; aldehyde dehydrogenase family 9 member A1: 110231719; aldehyde dehydrogenase family 7 member A1: 110236278.
  Methylmalonate => (R)-Methylmalonyl-CoA. Methylmalonate + CoA + ATP <=> (R)-Methylmalonyl-CoA + AMP + Diphosphate (R03383, EC 6.2.1.-). Catalysed by malonyl-CoA/methylmalonyl-CoA synthetase: 110241051.
  3-Methylcrotonyl-CoA <=> 3-Hydroxyisovaleryl-CoA. 3-Hydroxyisovaleryl-CoA <=> 3-Methylcrotonyl-CoA + H2O (R04137, EC 4.2.1.17). Catalysed by enoyl-CoA hydratase: 110251759; enoyl-CoA hydratase / long-chain 3-hydroxyacyl-CoA dehydrogenase: 110254396.
  Acetoacetate <=> Acetoacetyl-CoA. Succinyl-CoA + Acetoacetate <=> Succinate + Acetoacetyl-CoA (R00410, EC 2.8.3.5). Catalysed by 3-oxoacid CoA-transferase: 110236818.
  Acetoacetate => Acetoacetyl-CoA. ATP + Acetoacetate + CoA <=> AMP + Diphosphate + Acetoacetyl-CoA (R01357, EC 6.2.1.16). Catalysed by acetoacetyl-CoA synthetase: 110252293.
  L-Valine <=> 3-Methyl-2-oxobutanoic acid. L-Valine + 2-Oxoglutarate <=> 3-Methyl-2-oxobutanoic acid + L-Glutamate (R01214, EC 2.6.1.42). Catalysed by branched-chain amino acid aminotransferase: 110250213.
  (R)-3-Amino-2-methylpropanoate <=> 2-Methyl-3-oxopropanoate. (R)-3-Amino-2-methylpropanoate + Pyruvate <=> 2-Methyl-3-oxopropanoate + L-Alanine (R02050, EC 2.6.1.40). Catalysed by alanine-glyoxylate transaminase / (R)-3-amino-2-methylpropionate-pyruvate transaminase: 110243940.
  2-Methyl-3-oxopropanoate => Propanoyl-CoA. 2-Methyl-3-oxopropanoate + CoA + NAD+ <=> Propanoyl-CoA + CO2 + NADH + H+ (R00922, EC 1.2.1.27). Catalysed by malonate-semialdehyde dehydrogenase (acetylating) / methylmalonate-semialdehyde dehydrogenase: 110237500.
  L-Isoleucine <=> (S)-3-Methyl-2-oxopentanoic acid. L-Isoleucine + 2-Oxoglutarate <=> (S)-3-Methyl-2-oxopentanoic acid + L-Glutamate (R02199, EC 2.6.1.42). Catalysed by branched-chain amino acid aminotransferase: 110250213.
  L-3-Aminoisobutanoate <=> (S)-Methylmalonate semialdehyde. L-3-Aminoisobutanoate + 2-Oxoglutarate <=> (S)-Methylmalonate semialdehyde + L-Glutamate (R04188, EC 2.6.1.22). Catalysed by 4-aminobutyrate aminotransferase / (S)-3-amino-2-methylpropionate transaminase: 110239994.

This pathway is Valine, leucine and isoleucine degradation - Exaiptasia diaphana (Aiptasia).
KEGG pathway epa00280
Class: Metabolism > Amino acid metabolism

Modules complete in this genome:
  Propanoyl-CoA metabolism, propanoyl-CoA => succinyl-CoA (M00741)
